A KEGG organism pathway
Organism: Jatrophihabitans sp. GAS493 (Prokaryotes > Bacteria > Actinomycetota > Jatrophihabitans)
Genes are placed on KEGG's reference pathway by orthology. The organism may not use every step.
Only part of this genome's gene assignments is listed here.

[Reactions]
Daidzin => Daidzein. Daidzin + H2O <=> Daidzein + beta-D-Glucose (R13051, EC 3.2.1.21). Catalysed by beta-glucosidase: SAMN05892883_1625, SAMN05892883_3761.
Genistin => Genistein. Genistin + H2O <=> Genistein + beta-D-Glucose (R13052, EC 3.2.1.21). Catalysed by beta-glucosidase: SAMN05892883_1625, SAMN05892883_3761.
Isoquercitrin => Quercetin. Isoquercitrin + H2O <=> Quercetin + beta-D-Glucose (R13065, EC 3.2.1.21). Catalysed by beta-glucosidase: SAMN05892883_1625, SAMN05892883_3761.
Naringenin 7-O-beta-D-glucoside => Naringenin. Naringenin 7-O-beta-D-glucoside + H2O <=> Naringenin + beta-D-Glucose (R13081, EC 3.2.1.21). Catalysed by beta-glucosidase: SAMN05892883_1625, SAMN05892883_3761.

Name of this pathway: Degradation of flavonoids - Jatrophihabitans sp. GAS493
KEGG pathway jat00946
Class: Metabolism > Biosynthesis of other secondary metabolites
